Organism: Marchantia polymorpha
Source: MapMan bin assignment (PLAZA 5.0)

Genes assigned to this bin (1):
- Mapoly0103s0034

MapMan bin: RNA processing > pre-mRNA splicing > spliceosome-associated non-snRNP MOS4-associated complex (MAC) > associated components > component MAC5
Identifier: 16.2.5.2.1
Parent bin: RNA processing > pre-mRNA splicing > spliceosome-associated non-snRNP MOS4-associated complex (MAC) > associated components
